A KEGG organism pathway
Organism: Crinalium epipsammum (Prokaryotes > Bacteria > Cyanobacteriota > Crinalium)
The steps and any description are KEGG's general ones. This genome's genes are matched to them by orthology.

## Reaction sequence 1
(1) L-Glutamate => L-Glutamyl-tRNA(Glu). tRNA(Glu) + L-Glutamate + ATP <=> L-Glutamyl-tRNA(Glu) + Diphosphate + AMP (R05578, EC 6.1.1.17). Catalysed by glutamyl-tRNA synthetase: Cri9333_4017.
(2) L-Glutamyl-tRNA(Glu) => (S)-4-Amino-5-oxopentanoate. L-Glutamyl-tRNA(Glu) + NADPH + H+ <=> (S)-4-Amino-5-oxopentanoate + tRNA(Glu) + NADP+ (R04109, EC 1.2.1.70). Catalysed by glutamyl-tRNA reductase: Cri9333_2110.
(3) (S)-4-Amino-5-oxopentanoate => 5-Aminolevulinate. 5-Aminolevulinate <=> (S)-4-Amino-5-oxopentanoate (R02272, EC 5.4.3.8). Catalysed by glutamate-1-semialdehyde 2,1-aminomutase: Cri9333_2101.
(4) 5-Aminolevulinate => Porphobilinogen. 2 5-Aminolevulinate <=> Porphobilinogen + 2 H2O (R00036, EC 4.2.1.24). Catalysed by porphobilinogen synthase: Cri9333_2440.
(5) Porphobilinogen => Hydroxymethylbilane. 4 Porphobilinogen + H2O <=> Hydroxymethylbilane + 4 Ammonia (R00084, EC 2.5.1.61). Catalysed by hydroxymethylbilane synthase: Cri9333_3049.
(6) Hydroxymethylbilane => Uroporphyrinogen III. Hydroxymethylbilane <=> Uroporphyrinogen III + H2O (R03165, EC 4.2.1.75). Catalysed by uroporphyrinogen-III synthase: Cri9333_1623.
(7) Uroporphyrinogen III => Coproporphyrinogen III. Uroporphyrinogen III <=> Coproporphyrinogen III + 4 CO2 (R03197, EC 4.1.1.37). Catalysed by uroporphyrinogen decarboxylase: Cri9333_2529.
(8) Coproporphyrinogen III => Protoporphyrinogen IX. Coproporphyrinogen III + Oxygen <=> Protoporphyrinogen IX + 2 CO2 + 2 H2O (R03220, EC 1.3.3.3). Catalysed by coproporphyrinogen III oxidase: Cri9333_0936.
(9) Protoporphyrinogen IX => Protoporphyrin. Protoporphyrinogen IX + 3 Oxygen <=> Protoporphyrin + 3 Hydrogen peroxide (R03222, EC 1.3.3.4). Catalysed by protoporphyrinogen/coproporphyrinogen III oxidase: Cri9333_1210.
(10) Protoporphyrin => Heme. Protoporphyrin + Fe2+ <=> Heme + 2 H+ (R00310, EC 4.98.1.1). Catalysed by protoporphyrin/coproporphyrin ferrochelatase: Cri9333_2941, Cri9333_0194.

## Reaction sequence 2 (genes listed for only part of it)
(1) Uroporphyrinogen III => Precorrin 2. 2 S-Adenosyl-L-methionine + Uroporphyrinogen III <=> 2 S-Adenosyl-L-homocysteine + Precorrin 2 (R03194, EC 2.1.1.107). Catalysed by uroporphyrin-III C-methyltransferase: Cri9333_1621, Cri9333_4319.
(2) Precorrin 2 => Sirohydrochlorin. Reaction R03947. No gene is listed for this step.
(3) Sirohydrochlorin => Cobalt-sirohydrochlorin. Sirohydrochlorin + Cobalt ion <=> Cobalt-sirohydrochlorin + 2 H+ (R05807, EC 4.99.1.3). Catalysed by sirohydrochlorin cobaltochelatase: Cri9333_0102.
(4) Cobalt-sirohydrochlorin => Cobalt-factor III. Cobalt-sirohydrochlorin + S-Adenosyl-L-methionine <=> Cobalt-factor III + S-Adenosyl-L-homocysteine (R05808, EC 2.1.1.151). Catalysed by precorrin-2/cobalt-factor-2 C20-methyltransferase: Cri9333_3972.
(5) Cobalt-factor III => Cobalt-precorrin 4. S-Adenosyl-L-methionine + Cobalt-factor III + Reduced acceptor <=> S-Adenosyl-L-homocysteine + Cobalt-precorrin 4 + Acceptor (R11580, EC 2.1.1.272). Catalysed by cobalt-precorrin 5A hydrolase / cobalt-factor III methyltransferase / precorrin-3B C17-methyltransferase: Cri9333_4214.
(6) Cobalt-precorrin 4 => Cobalt-precorrin 5A. Cobalt-precorrin 4 + S-Adenosyl-L-methionine <=> Cobalt-precorrin 5A + S-Adenosyl-L-homocysteine (R05810, EC 2.1.1.271). Catalysed by precorrin-4/cobalt-precorrin-4 C11-methyltransferase: Cri9333_4518.
(7) Cobalt-precorrin 5A => Cobalt-precorrin 5B. Cobalt-precorrin 5A + H2O <=> Cobalt-precorrin 5B + Acetaldehyde (R07772, EC 3.7.1.12). Catalysed by cobalt-precorrin 5A hydrolase / cobalt-factor III methyltransferase / precorrin-3B C17-methyltransferase: Cri9333_4214.
(8) Cobalt-precorrin 5B => Cobalt-precorrin 6. Cobalt-precorrin 5B + S-Adenosyl-L-methionine <=> Cobalt-precorrin 6 + S-Adenosyl-L-homocysteine (R07773, EC 2.1.1.195). Catalysed by cobalt-precorrin-5B (C1)-methyltransferase: Cri9333_2921.
(9) Cobalt-precorrin 6 => Cobalt-dihydro-precorrin 6. Cobalt-precorrin 6 + NADH + H+ <=> Cobalt-dihydro-precorrin 6 + NAD+ (R05812, EC 1.3.1.106). Catalysed by precorrin-6A/cobalt-precorrin-6A reductase: Cri9333_3793.
(10) Cobalt-dihydro-precorrin 6 => Cobalt-precorrin 7. Cobalt-dihydro-precorrin 6 + S-Adenosyl-L-methionine <=> Cobalt-precorrin 7 + S-Adenosyl-L-homocysteine + CO2 (R07774, EC 2.1.1.196). Catalysed by precorrin-6B C5,15-methyltransferase / cobalt-precorrin-6B C5,C15-methyltransferase: Cri9333_2469; cobalt-precorrin-6B (C15)-methyltransferase: Cri9333_4150.
(11) Cobalt-precorrin 7 => Cobalt-precorrin 8. Cobalt-precorrin 7 + S-Adenosyl-L-methionine <=> Cobalt-precorrin 8 + S-Adenosyl-L-homocysteine (R07775, EC 2.1.1.289). Catalysed by precorrin-6B C5,15-methyltransferase / cobalt-precorrin-6B C5,C15-methyltransferase: Cri9333_2469.
(12) Cobalt-precorrin 8 <=> Cobyrinate (R05814, EC 5.4.99.60). Catalysed by precorrin-8X/cobalt-precorrin-8 methylmutase: Cri9333_2468, Cri9333_1753.
(13) Cobyrinate => Cob(II)yrinate a,c diamide. Cobyrinate + 2 L-Glutamine + 2 ATP + 2 H2O <=> Cob(II)yrinate a,c diamide + 2 L-Glutamate + 2 ADP + 2 Orthophosphate (R05815, EC 6.3.5.11). Catalysed by cobyrinic acid a,c-diamide synthase: Cri9333_3603.

## Reaction sequence 3 (genes listed for only part of it)
(1) Uroporphyrinogen III => Precorrin 2. Reaction R03194 (Cri9333_1621, Cri9333_4319), as in step 1 of reaction sequence 2.
(2) Precorrin 2 => Precorrin 3A. S-Adenosyl-L-methionine + Precorrin 2 <=> S-Adenosyl-L-homocysteine + Precorrin 3A + H+ (R03948, EC 2.1.1.130). Catalysed by precorrin-2/cobalt-factor-2 C20-methyltransferase: Cri9333_3972.
(3) Precorrin 3A => Precorrin 3B. Reaction R05217. No gene is listed for this step.
(4) Precorrin 3B => Precorrin 4. S-Adenosyl-L-methionine + Precorrin 3B <=> S-Adenosyl-L-homocysteine + Precorrin 4 (R05180, EC 2.1.1.131). Catalysed by cobalt-precorrin 5A hydrolase / cobalt-factor III methyltransferase / precorrin-3B C17-methyltransferase: Cri9333_4214.
(5) Precorrin 4 => Precorrin 5. S-Adenosyl-L-methionine + Precorrin 4 <=> S-Adenosyl-L-homocysteine + Precorrin 5 (R05181, EC 2.1.1.133). Catalysed by precorrin-4/cobalt-precorrin-4 C11-methyltransferase: Cri9333_4518.
(6) Precorrin 5 => Precorrin 6X. Reaction R05219. No gene is listed for this step.
(7) Precorrin 6X => Precorrin 6Y. Precorrin 6Y + NADP+ <=> Precorrin 6X + NADPH + H+ (R05150, EC 1.3.1.54). Catalysed by precorrin-6A/cobalt-precorrin-6A reductase: Cri9333_3793.
(8) Precorrin 6Y => Precorrin 8X. 2 S-Adenosyl-L-methionine + Precorrin 6Y <=> 2 S-Adenosyl-L-homocysteine + Precorrin 8X + CO2 (R05149, EC 2.1.1.132). Catalysed by precorrin-6B C5,15-methyltransferase / cobalt-precorrin-6B C5,C15-methyltransferase: Cri9333_2469.
(9) Precorrin 8X <=> Hydrogenobyrinate (R05177, EC 5.4.99.61). Catalysed by precorrin-8X/cobalt-precorrin-8 methylmutase: Cri9333_2468, Cri9333_1753.
(10) Hydrogenobyrinate => Hydrogenobyrinate a,c diamide. Hydrogenobyrinate + 2 L-Glutamine + 2 ATP + 2 H2O <=> Hydrogenobyrinate a,c diamide + 2 Orthophosphate + 2 L-Glutamate + 2 ADP (R05224, EC 6.3.5.9). Catalysed by cobyrinic acid a,c-diamide synthase: Cri9333_3603.
(11) Hydrogenobyrinate a,c diamide => Cob(II)yrinate a,c diamide. Hydrogenobyrinate a,c diamide + Cobalt ion + ATP + H2O <=> Cob(II)yrinate a,c diamide + Orthophosphate + ADP + H+ (R05227, EC 6.6.1.2). Catalysed by cobaltochelatase CobN: Cri9333_3657.

## Reaction sequence 4 (genes listed for only part of it)
(1) Cob(II)yrinate a,c diamide => Adenosyl cobyrinate a,c diamide. 2 ATP + 2 Cob(II)yrinate a,c diamide + [Reduced NADPH---hemoprotein reductase] <=> 2 Triphosphate + 2 Adenosyl cobyrinate a,c diamide + [Oxidized NADPH---hemoprotein reductase] (R12184, EC 2.5.1.17). Catalysed by cob(I)alamin adenosyltransferase: Cri9333_4636; cob(I)alamin adenosyltransferase: Cri9333_3889, Cri9333_2514.
(2) Adenosyl cobyrinate a,c diamide => Adenosyl cobyrinate hexaamide. Adenosyl cobyrinate a,c diamide + 4 L-Glutamine + 4 ATP + 4 H2O <=> Adenosyl cobyrinate hexaamide + 4 L-Glutamate + 4 Orthophosphate + 4 ADP (R05225, EC 6.3.5.10). Catalysed by adenosylcobyric acid synthase: Cri9333_4048.
(3) Adenosyl cobyrinate hexaamide => Adenosyl cobinamide. ATP + Adenosyl cobyrinate hexaamide + (R)-1-Aminopropan-2-ol <=> ADP + Orthophosphate + Adenosyl cobinamide (R07302, EC 6.3.1.10). Catalysed by adenosylcobinamide-phosphate synthase: Cri9333_3591.
(4) Adenosyl cobinamide => Adenosyl cobinamide phosphate. Adenosyl cobinamide + ATP <=> Adenosyl cobinamide phosphate + ADP (R05221, EC 2.7.1.156). Catalysed by adenosylcobinamide kinase / adenosylcobinamide-phosphate guanylyltransferase: Cri9333_3920. Alternatively: Adenosyl cobinamide + GTP <=> Adenosyl cobinamide phosphate + GDP (R06558, EC 2.7.1.156). Catalysed by adenosylcobinamide kinase / adenosylcobinamide-phosphate guanylyltransferase: Cri9333_3920.
- Alternative to steps 3-4: Adenosyl cobyrinate hexaamide => Adenosyl cobinamide phosphate. Adenosyl cobyrinate hexaamide + D-1-Aminopropan-2-ol O-phosphate + ATP <=> Adenosyl cobinamide phosphate + ADP + Orthophosphate (R06529, EC 6.3.1.10). Catalysed by adenosylcobinamide-phosphate synthase: Cri9333_3591.
(5) Adenosyl cobinamide phosphate => Adenosine-GDP-cobinamide. Adenosyl cobinamide phosphate + GTP <=> Adenosine-GDP-cobinamide + Diphosphate (R05222, EC 2.7.7.62). Catalysed by adenosylcobinamide kinase / adenosylcobinamide-phosphate guanylyltransferase: Cri9333_3920.
(6) New starting compound: Dimethylbenzimidazole => N1-(5-Phospho-alpha-D-ribosyl)-5,6-dimethylbenzimidazole. Reaction R04148. No gene is listed for this step.
(7) N1-(5-Phospho-alpha-D-ribosyl)-5,6-dimethylbenzimidazole => alpha-Ribazole. Reaction R04594. No gene is listed for this step.
(8) Adenosine-GDP-cobinamide + alpha-Ribazole => Cobamide coenzyme. Cobamide coenzyme + GMP <=> Adenosine-GDP-cobinamide + alpha-Ribazole (R05223, EC 2.7.8.26). Catalysed by adenosylcobinamide-GDP ribazoletransferase: Cri9333_2036.

## Reaction sequence 5 (genes listed for only part of it)
(1) L-Glutamyl-tRNA(Glu) => (S)-4-Amino-5-oxopentanoate. Reaction R04109 (Cri9333_2110), as in step 2 of reaction sequence 1.
(2) (S)-4-Amino-5-oxopentanoate => 5-Aminolevulinate. Reaction R02272 (Cri9333_2101), as in step 3 of reaction sequence 1.
(3) 5-Aminolevulinate => Porphobilinogen. Reaction R00036 (Cri9333_2440), as in step 4 of reaction sequence 1.
(4) Porphobilinogen => Hydroxymethylbilane. Reaction R00084 (Cri9333_3049), as in step 5 of reaction sequence 1.
(5) Hydroxymethylbilane => Uroporphyrinogen III. Reaction R03165 (Cri9333_1623), as in step 6 of reaction sequence 1.
(6) Uroporphyrinogen III => Coproporphyrinogen III. Reaction R03197 (Cri9333_2529), as in step 7 of reaction sequence 1.
(7) Coproporphyrinogen III => Coproporphyrin III. Coproporphyrinogen III + 3 Oxygen <=> Coproporphyrin III + 3 Hydrogen peroxide (R04178, EC 1.3.3.15). Catalysed by protoporphyrinogen/coproporphyrinogen III oxidase: Cri9333_1210.
(8) Coproporphyrin III => Fe-coproporphyrin III. Fe-coproporphyrin III + 2 H+ <=> Coproporphyrin III + Fe2+ (R11329, EC 4.99.1.9). Catalysed by protoporphyrin/coproporphyrin ferrochelatase: Cri9333_2941, Cri9333_0194.
(9) Fe-coproporphyrin III => Heme. Reaction R11522. No gene is listed for this step.

## Further reactions
- Cob(I)yrinate a,c diamide => Adenosyl cobyrinate a,c diamide. Cob(I)yrinate a,c diamide + ATP <=> Adenosyl cobyrinate a,c diamide + Triphosphate (R05220, EC 2.5.1.17). Catalysed by cob(I)alamin adenosyltransferase: Cri9333_4636; cob(I)alamin adenosyltransferase: Cri9333_3889, Cri9333_2514.
- Uroporphyrinogen I => Coproporphyrinogen I. Uroporphyrinogen I <=> Coproporphyrinogen I + 4 CO2 (R04972, EC 4.1.1.37). Catalysed by uroporphyrinogen decarboxylase: Cri9333_2529.
- Protoporphyrin => Magnesium protoporphyrin. ATP + Protoporphyrin + Magnesium cation + H2O <=> ADP + Orthophosphate + Magnesium protoporphyrin + 2 H+ (R03877, EC 6.6.1.1). Catalysed by magnesium chelatase subunit H: Cri9333_2403, Cri9333_2810; magnesium chelatase subunit D: Cri9333_3443; magnesium chelatase subunit I: Cri9333_2382.
- Magnesium protoporphyrin => Magnesium protoporphyrin monomethyl ester. S-Adenosyl-L-methionine + Magnesium protoporphyrin <=> S-Adenosyl-L-homocysteine + Magnesium protoporphyrin monomethyl ester (R04237, EC 2.1.1.11). Catalysed by magnesium-protoporphyrin O-methyltransferase: Cri9333_4602.
- Magnesium protoporphyrin monomethyl ester => 13(1)-Hydroxy-magnesium-protoporphyrin IX 13-monomethyl ester. Magnesium protoporphyrin monomethyl ester + NADPH + H+ + Oxygen <=> 13(1)-Hydroxy-magnesium-protoporphyrin IX 13-monomethyl ester + NADP+ + H2O (R06265, EC 1.14.13.81). Catalysed by magnesium-protoporphyrin IX monomethyl ester (oxidative) cyclase: Cri9333_1679.
- 13(1)-Hydroxy-magnesium-protoporphyrin IX 13-monomethyl ester => 13(1)-Oxo-magnesium-protoporphyrin IX 13-monomethyl ester. 13(1)-Hydroxy-magnesium-protoporphyrin IX 13-monomethyl ester + NADPH + H+ + Oxygen <=> 13(1)-Oxo-magnesium-protoporphyrin IX 13-monomethyl ester + NADP+ + 2 H2O (R06266, EC 1.14.13.81). Catalysed by magnesium-protoporphyrin IX monomethyl ester (oxidative) cyclase: Cri9333_1679.
- 13(1)-Oxo-magnesium-protoporphyrin IX 13-monomethyl ester => Divinylprotochlorophyllide. 13(1)-Oxo-magnesium-protoporphyrin IX 13-monomethyl ester + NADPH + H+ + Oxygen <=> Divinylprotochlorophyllide + NADP+ + 2 H2O (R06267, EC 1.14.13.81). Catalysed by magnesium-protoporphyrin IX monomethyl ester (oxidative) cyclase: Cri9333_1679.
- Protochlorophyllide => Chlorophyllide. Chlorophyllide + NADP+ <=> Protochlorophyllide + NADPH + H+ (R03845, EC 1.3.1.33). Catalysed by protochlorophyllide reductase: Cri9333_1666.
- Chlorophyllide => Chlorophyll a. Chlorophyllide + Phytyl diphosphate <=> Chlorophyll a + Diphosphate (R06284, EC 2.5.1.62). Catalysed by chlorophyll/bacteriochlorophyll a synthase: Cri9333_1423.
- Bacteriochlorophyllide b => Geranylgeranyl bacteriochlorophyllide b. Bacteriochlorophyllide b + Geranylgeranyl diphosphate <=> Geranylgeranyl bacteriochlorophyllide b + Diphosphate (R11517, EC 2.5.1.133). Catalysed by chlorophyll/bacteriochlorophyll a synthase: Cri9333_1423.
- Geranylgeranyl bacteriochlorophyllide b => Bacteriochlorophyll b. Geranylgeranyl bacteriochlorophyllide b + 3 NADPH + 3 H+ <=> Bacteriochlorophyll b + 3 NADP+ (R11518, EC 1.3.1.111). Catalysed by geranylgeranyl diphosphate/geranylgeranyl-bacteriochlorophyllide a reductase: Cri9333_1154.
- Bacteriochlorophyllide a => Geranylgeranyl bacteriochlorophyllide a. Geranylgeranyl diphosphate + Bacteriochlorophyllide a <=> Geranylgeranyl bacteriochlorophyllide a + Diphosphate (R11514, EC 2.5.1.133). Catalysed by chlorophyll/bacteriochlorophyll a synthase: Cri9333_1423.
- Geranylgeranyl bacteriochlorophyllide a => Bacteriochlorophyll a. Bacteriochlorophyll a + 3 NADP+ <=> Geranylgeranyl bacteriochlorophyllide a + 3 NADPH + 3 H+ (R11226, EC 1.3.1.111). Catalysed by geranylgeranyl diphosphate/geranylgeranyl-bacteriochlorophyllide a reductase: Cri9333_1154.
- Chlorophyllide b => Chlorophyll b. Chlorophyllide b + Phytyl diphosphate <=> Chlorophyll b + Diphosphate (R09067, EC 2.5.1.62). Catalysed by chlorophyll/bacteriochlorophyll a synthase: Cri9333_1423.
- Protochlorophyllide => Chlorophyllide. Chlorophyllide + Oxidized ferredoxin + 2 ADP + 2 Orthophosphate <=> Protochlorophyllide + Reduced ferredoxin + 2 ATP + 2 H2O (R06282, EC 1.3.7.7). Catalysed by light-independent protochlorophyllide reductase subunit L: Cri9333_3341; light-independent protochlorophyllide reductase subunit N: Cri9333_3342; light-independent protochlorophyllide reductase subunit B: Cri9333_4624.
- Divinylprotochlorophyllide => Divinyl chlorophyllide a. Divinyl chlorophyllide a + NADP+ <=> Divinylprotochlorophyllide + NADPH + H+ (R06286, EC 1.3.1.33). Catalysed by protochlorophyllide reductase: Cri9333_1666.
- Divinylprotochlorophyllide => Protochlorophyllide. Protochlorophyllide + 2 Oxidized ferredoxin <=> Divinylprotochlorophyllide + 2 Reduced ferredoxin + 2 H+ (R11519, EC 1.3.7.13). Catalysed by 3,8-divinyl protochlorophyllide a 8-vinyl-reductase (ferredoxin): Cri9333_0217.
- Fe2+ => Fe3+. Oxygen + 4 Fe2+ + 4 H+ <=> 4 Fe3+ + 2 H2O (R00078, EC 1.16.3.1). Catalysed by bacterioferritin: Cri9333_0016.
- Biliverdin => Bilirubin. Bilirubin + NAD+ <=> Biliverdin + NADH + H+ (R02391, EC 1.3.1.24). Catalysed by biliverdin reductase: Cri9333_0116.
- Biliverdin => Bilirubin. Bilirubin + NADP+ <=> Biliverdin + NADPH + H+ (R02393, EC 1.3.1.24). Catalysed by biliverdin reductase: Cri9333_0116.
- Biliverdin => (3Z)-Phycocyanobilin. Biliverdin + 4 Reduced ferredoxin <=> (3Z)-Phycocyanobilin + 4 Oxidized ferredoxin (R05817, EC 1.3.7.5). Catalysed by phycocyanobilin:ferredoxin oxidoreductase: Cri9333_2265.
- Heme => Heme O. Heme + H2O + trans,trans-Farnesyl diphosphate <=> Heme O + Diphosphate (R07411, EC 2.5.1.141). Catalysed by heme o synthase: Cri9333_4095.
- Heme O => Heme A. Heme O + H2O + 2 Acceptor <=> Heme A + 2 Reduced acceptor (R07412, EC 1.17.99.9). Catalysed by heme a synthase: Cri9333_4096.
- Heme => Biliverdin + Fe2+. Heme + 6 Reduced ferredoxin + 3 Oxygen + 6 H+ <=> Biliverdin + Fe2+ + CO + 6 Oxidized ferredoxin + 3 H2O (R11579, EC 1.14.15.20). Catalysed by heme oxygenase (biliverdin-producing, ferredoxin): Cri9333_0198.
- Cob(I)alamin => Cobamide coenzyme. ATP + Cob(I)alamin <=> Triphosphate + Cobamide coenzyme (R01492, EC 2.5.1.17). Catalysed by cob(I)alamin adenosyltransferase: Cri9333_4636; cob(I)alamin adenosyltransferase: Cri9333_3889, Cri9333_2514.
- Cobinamide => Adenosyl cobinamide. ATP + Cobinamide <=> Triphosphate + Adenosyl cobinamide (R07268, EC 2.5.1.17). Catalysed by cob(I)alamin adenosyltransferase: Cri9333_4636; cob(I)alamin adenosyltransferase: Cri9333_3889, Cri9333_2514.

This pathway is Porphyrin metabolism - Crinalium epipsammum.
KEGG pathway cep00860
Class: Metabolism > Metabolism of cofactors and vitamins

Porphyrins are a group of chemical compounds with the backbone ring structure consisting of four linked pyrrole units. Metal complexes of porphyrins, as well as those of corrinoids with the one-carbon shorter ring structure, play important biological roles. They include iron-containing heme, magnesium-containing chlorophyll, nickel-containing coenzyme F430 and cobalt-containing cobamide (such as vitamin B12 coenzyme) as shown in this map.

## Modules complete in this genome
- Heme biosynthesis, plants and bacteria, glutamate => heme (M00121)
